Organism: Mycoavidus cysteinexigens B1EB, genome GCF_003966915.1 (Betaproteobacteria); 3 of 4 orthologous groups of one pathway present.

- ProB, Glutamate 5-kinase (COG0263; EC 2.7.2.11): MCB1EB_RS09805 (WP_045364727.1, 380 aa)
  L-glutamate + ATP = L-glutamyl 5-phosphate + ADP
- ProA, Gamma-glutamyl phosphate reductase (COG0014; EC 1.2.1.41): MCB1EB_RS10245 (WP_045364581.1, 423 aa)
  L-glutamate 5-semialdehyde + phosphate + NADP(+) = L-glutamyl 5-phosphate + NADPH + H(+)
- ProC, Pyrroline-5-carboxylate reductase (COG0345; EC 1.5.1.2): MCB1EB_RS00520 (WP_045366074.1, 270 aa)
  (1) L-proline + NAD(+) = (S)-1-pyrroline-5-carboxylate + NADH + 2 H(+). (2) L-proline + NADP(+) = (S)-1-pyrroline-5-carboxylate + NADPH + 2 H(+)
Not found in this genome: OCDMu (COG2423)

Pathway or system: Proline biosynthesis.
